L-proline biosynthesis in Halococcoides cellulosivorans

Class: Amino-acid biosynthesis. Proteins placed by automatic annotation (unreviewed entries).

Sub-pathway: L-glutamate 5-semialdehyde from L-glutamate
Step 1 of 2: glutamate 5-kinase (EC 2.7.2.11). Genes: proB (HARCEL1_03315, A0A2R4WZ37)
  L-glutamate + ATP = L-glutamyl 5-phosphate + ADP [RHEA:14877]
Step 2 of 2: glutamate-5-semialdehyde dehydrogenase (EC 1.2.1.41). Genes: proA (HARCEL1_11500, A0A2R4X3B1)
  L-glutamate 5-semialdehyde + phosphate + NADP(+) = L-glutamyl 5-phosphate + NADPH + H(+) [RHEA:19541]

Sub-pathway: L-proline from L-glutamate 5-semialdehyde
Step 1 of 1: pyrroline-5-carboxylate reductase (EC 1.5.1.2). Genes: proC (HARCEL1_03310, A0A2R4WZ41)
  L-proline + NADP(+) = (S)-1-pyrroline-5-carboxylate + NADPH + 2 H(+) [RHEA:14109]
  L-proline + NAD(+) = (S)-1-pyrroline-5-carboxylate + NADH + 2 H(+) [RHEA:14105]
